Regulon: Cagra.0053s0009 targets
Species: Capsella grandiflora
Database: PlantRegMap
Method: promoter motif matches that lie in conserved elements or pass the FunTFBS conservation filter

Targets with a functional binding site (FunTFBS) (46):
Cagra.0007s0005, Cagra.0147s0065, Cagra.0402s0082, Cagra.0578s0009, Cagra.0753s0029, Cagra.0834s0013, Cagra.0887s0013, Cagra.1036s0037, Cagra.10840s0013, Cagra.11017s0002, Cagra.11598s0004, Cagra.1226s0086, Cagra.12501s0002, Cagra.12501s0003, Cagra.1310s0011, Cagra.13424s0002, Cagra.1398s0047, Cagra.1597s0016, Cagra.1642s0075, Cagra.1772s0019, Cagra.1850s0013, Cagra.1891s0026, Cagra.1952s0031, Cagra.1957s0005, Cagra.1968s0058,
Cagra.2093s0006, Cagra.2238s0023, Cagra.2238s0024, Cagra.2238s0076, Cagra.2252s0010, Cagra.2346s0020, Cagra.25489s0001, Cagra.25489s0002, Cagra.3598s0009, Cagra.3696s0010, Cagra.4153s0005, Cagra.4701s0010, Cagra.4701s0011, Cagra.5163s0006, Cagra.5163s0007, Cagra.5249s0027, Cagra.5641s0017, Cagra.5641s0018, Cagra.5804s0001, Cagra.6254s0044, Cagra.6777s0012

Targets with a motif in a conserved element (175):
Cagra.0007s0078, Cagra.0050s0114, Cagra.0096s0014, Cagra.0147s0073, Cagra.0239s0003, Cagra.0248s0062, Cagra.0316s0016, Cagra.0316s0070, Cagra.0380s0018, Cagra.0410s0015, Cagra.0434s0019, Cagra.0456s0004, Cagra.0483s0028, Cagra.0483s0029, Cagra.0493s0013, Cagra.0531s0013, Cagra.0566s0004, Cagra.0566s0006, Cagra.0567s0003, Cagra.0568s0023, Cagra.0568s0112, Cagra.0568s0171, Cagra.0568s0220, Cagra.0570s0006, Cagra.0596s0060,
Cagra.0605s0017, Cagra.0645s0024, Cagra.0650s0003, Cagra.0664s0042, Cagra.0666s0033, Cagra.0690s0051, Cagra.0736s0030, Cagra.0753s0022, Cagra.0799s0063, Cagra.0812s0009, Cagra.0834s0040, Cagra.0853s0004, Cagra.0891s0002, Cagra.0891s0020, Cagra.0891s0021, Cagra.0891s0058, Cagra.0891s0059, Cagra.0891s0060, Cagra.0917s0019, Cagra.0925s0010, Cagra.0943s0008, Cagra.1060s0003, Cagra.1078s0018, Cagra.10840s0018, Cagra.1085s0013,
Cagra.1085s0048, Cagra.11216s0002, Cagra.1148s0009, Cagra.1225s0057, Cagra.1225s0129, Cagra.1226s0076, Cagra.1232s0006, Cagra.12963s0007, Cagra.1305s0032, Cagra.1305s0033, Cagra.13489s0003, Cagra.1361s0016, Cagra.1365s0040, Cagra.1383s0041, Cagra.1398s0012, Cagra.1398s0038, Cagra.14108s0003, Cagra.14982s0004, Cagra.1504s0037, Cagra.1508s0013, Cagra.1535s0009, Cagra.1535s0020, Cagra.1561s0046, Cagra.1561s0057, Cagra.1569s0009,
Cagra.1595s0029, Cagra.1626s0024, Cagra.1626s0025, Cagra.16435s0012, Cagra.16435s0016, Cagra.1659s0006, Cagra.1671s0067, Cagra.1671s0292, Cagra.1671s0324, Cagra.1671s0389, Cagra.16771s0007, Cagra.1681s0028, Cagra.16835s0002, Cagra.1695s0024, Cagra.1725s0054, Cagra.1725s0096, Cagra.1777s0008, Cagra.1777s0009, Cagra.1777s0010, Cagra.1777s0033, Cagra.18121s0009, Cagra.1838s0009, Cagra.1889s0012, Cagra.1889s0013, Cagra.1957s0009,
Cagra.1961s0070, Cagra.1961s0079, Cagra.1961s0092, Cagra.1961s0100, Cagra.1968s0025, Cagra.1968s0088, Cagra.1968s0105, Cagra.2007s0055, Cagra.2021s0006, Cagra.2026s0007, Cagra.2080s0001, Cagra.2175s0002, Cagra.2236s0042, Cagra.2252s0007, Cagra.2252s0008, Cagra.2257s0003, Cagra.2350s0102, Cagra.2471s0035, Cagra.2494s0001, Cagra.2519s0049, Cagra.2637s0004, Cagra.2654s0008, Cagra.2662s0002, Cagra.2774s0012, Cagra.2961s0013,
Cagra.3126s0019, Cagra.3356s0003, Cagra.3356s0004, Cagra.3356s0046, Cagra.3356s0047, Cagra.3373s0034, Cagra.3413s0002, Cagra.3467s0017, Cagra.3474s0009, Cagra.3474s0017, Cagra.3501s0122, Cagra.3501s0148, Cagra.3517s0053, Cagra.3519s0009, Cagra.3519s0010, Cagra.3528s0008, Cagra.3706s0012, Cagra.3782s0014, Cagra.4031s0045, Cagra.4082s0012, Cagra.4095s0003, Cagra.4138s0015, Cagra.4247s0023, Cagra.4395s0075, Cagra.4395s0154,
Cagra.4395s0155, Cagra.4396s0007, Cagra.4396s0072, Cagra.4410s0002, Cagra.4538s0004, Cagra.4553s0003, Cagra.4909s0004, Cagra.4960s0002, Cagra.5017s0014, Cagra.5414s0022, Cagra.5647s0048, Cagra.5650s0004, Cagra.5650s0014, Cagra.6160s0010, Cagra.6357s0007, Cagra.6594s0009, Cagra.6594s0027, Cagra.6738s0003, Cagra.7974s0004, Cagra.8452s0006, Cagra.9017s0004, Cagra.9017s0005, Cagra.9568s0001, Cagra.9757s0008, Cagra.9801s0010
